Organism: Musa acuminata
Source: MapMan bin assignment (PLAZA 5.0)

Genes assigned to this bin (2):
- Ma02_g04060
- Ma11_g12480

MapMan bin: Protein modification > cysteine disulfide formation > endoplasmic reticulum > protein disulfide isomerase (PDI-S)
Identifier: 18.12.1.6
Parent bin: Protein modification > cysteine disulfide formation > endoplasmic reticulum
